# Amino acid metabolism > biosynthesis > pyruvate family > alanine

Organism: Selaginella moellendorffii
Source: MapMan bin assignment (PLAZA 5.0)

Amino acid metabolism > biosynthesis > pyruvate family > alanine > alanine aminotransferase (1):
- SMO117G0231

Identifier: 4.1.3.1
Parent bin: Amino acid metabolism > biosynthesis > pyruvate family
Child terms with annotated genes: Amino acid metabolism > biosynthesis > pyruvate family > alanine > alanine aminotransferase (1)
